# Small cell lung cancer - Heterocephalus glaber (naked mole-rat)
KEGG pathway hgl05222
Organism: Heterocephalus glaber (naked mole-rat) (Eukaryotes > Animals > Mammals > Rodents)
Projected from a reference pathway through KEGG orthologs, so not all of it need apply to this organism.
Class: Human Diseases > Cancer: specific types

## Interactions and regulation (reference wiring, genes placed by orthology)
- Key: -> activation, -| inhibition, => induced expression, =| repressed expression, --- binding, -+- dissociation, ..> indirect effect, -/- lost interaction, ... state change.
- Retinoate/9-cis-Retinoic acid -/- the complex of Rxra/Rxrb/Rxrg + Rarb
- Bcl2 -| Bax
- Tp53 -/- Cdkn1a; Gadd45b/Gadd45g/Gadd45a; Bax; Bak1; Ddb2; Polk
- Cycs group (Cycs, 101697060 [CYC], 101698192 [CYC], 101700356 [CYC], 101704529 [CYC], 101704956 [CYC], 101706454 [CYC], 101711005 [CYC], 101713105 [CYC], 101721536 [CYC], 101723798 [CYC], 101724567 [CYC]) -/- Casp9
- Casp9 -/- Casp3/LOC101696390/101723884 [CASP3]
- Apaf1 -/- Casp9
- E2f1/E2f2/E2f3 -+- Rb1
- the complex of Max + Myc => the complex of Cdk4/Cdk6 + Ccnd1; Cks2/Cks1b
- the complex of Max + Myc -| Zbtb17
- Zbtb17 => Cdkn2b
- Cdkn2b -| the complex of Cdk4/Cdk6 + Ccnd1
- the complex of Cdk4/Cdk6 + Ccnd1 phosphorylates Rb1
- Cks2/Cks1b -> Skp2
- Skp2 -| Cdkn1b
- Cdkn1b -| the complex of Ccne2/Ccne1 + Cdk2
- the complex of Ccne2/Ccne1 + Cdk2 phosphorylates Rb1
- Lamc1 group (Lamc1, Lamb1, Lama1, Lama2, Fn1, Col4a3, Col4a5, Col4a4, Col4a6, Col4a1, Col4a2, Lama5, Lama3, Lama4, Lamb2, Lamb3, Lamb4, Lamc2, Lamc3) -> the complex of Itgb1 + Itga2b group (Itga2b, Itga2, Itga3, Itga6, Itgav)
- the complex of Itgb1 + Itga2b group -> Ptk2
- Ptk2 -> Pik3ca group (Pik3ca, Pik3cd, Pik3cb, Pik3r1, Pik3r3, Pik3r2)
- Pik3ca group is linked to Akt1/Akt3/Akt2 via Phosphatidylinositol-3,4,5-trisphosphate
- Akt1/Akt3/Akt2 -> Chuk/Ikbkb/Ikbkg (phosphorylation)
- Chuk/Ikbkb/Ikbkg phosphorylates Nfkbia
- Nfkbia -+- Nfkb1/Rela
- Nfkb1/Rela => Ccnd1; Birc2 group (Birc2, Birc3, Xiap, Birc7); Bcl2l1/101720105 [BCL2L1]; Traf1 group (Traf1, Traf2, Traf3, Traf6, Traf4, Traf5); Ptgs2; Nos2
- Pten -/- Phosphatidylinositol-3,4,5-trisphosphate

## Genes
- Pik3ca (101711934): phosphatidylinositol-4,5-bisphosphate 3-kinase catalytic subunit alpha [K00922; EC 2.7.1.153]
- Pik3cd (101712941): phosphatidylinositol-4,5-bisphosphate 3-kinase catalytic subunit delta [K00922; EC 2.7.1.153]
- Pik3cb (101715249): phosphatidylinositol-4,5-bisphosphate 3-kinase catalytic subunit beta [K00922; EC 2.7.1.153]
- Pten (101714930): phosphatase and tensin homolog [K01110; EC 3.1.3.16, 3.1.3.48, 3.1.3.67]
- Fhit (101720165): fragile histidine triad [K01522; EC 3.6.1.29]
- Apaf1 (101706721): apoptotic peptidase activating factor 1 [K02084]
- Cdk4 (101702608): cyclin dependent kinase 4 [K02089; EC 2.7.11.22]
- Cdk6 (101719908): cyclin dependent kinase 6 [K02091; EC 2.7.11.22]
- Bax (101713575): BCL2 associated X, apoptosis regulator [K02159]
- Bcl2 (101701667): BCL2, apoptosis regulator [K02161]
- LOC101696390 (101696390): caspase-3 [K02187; EC 3.4.22.56]
- Casp3 (101712867): caspase 3 [K02187; EC 3.4.22.56]
- 101723884: caspase-3-like [K02187; EC 3.4.22.56]
- Cdk2 (101725353): cyclin dependent kinase 2 [K02206; EC 2.7.11.22]
- Cks2 (101714991): cyclin-dependent kinase regulatory subunit CKS1 [K02219]
- Cks1b (101717087): cyclin-dependent kinase regulatory subunit CKS1 [K02219]
- Nfkb1 (101696485): nuclear factor kappa B subunit 1 [K02580]
- Pik3r1 (101703691): phosphoinositide-3-kinase regulatory subunit 1 [K02649]
- Pik3r3 (101717096): phosphatidylinositol 3-kinase regulatory subunit gamma [K02649]
- Pik3r2 (101718815): phosphoinositide-3-kinase regulatory subunit 2 [K02649]
- Traf1 (101710804): TNF receptor associated factor 1 [K03172]
- Traf2 (101705156): TNF receptor associated factor 2 [K03173; EC 2.3.2.27]
- Traf3 (101718736): TNF receptor associated factor 3 [K03174]
- Traf6 (101697126): TNF receptor associated factor 6 [K03175; EC 2.3.2.27]
- Polk (101718580): DNA polymerase kappa [K03511; EC 2.7.7.7]
- Skp2 (101706248): S-phase kinase associated protein 2 [K03875]
- Myc (101704740): v-myc avian myelocytomatosis viral oncogene homolog [K04377]
- Casp9 (101702898): caspase 9 [K04399; EC 3.4.22.62]
- Gadd45b (101710909): growth arrest and DNA damage inducible beta [K04402]
- Gadd45g (101711314): growth arrest and DNA damage inducible gamma [K04402]
- Gadd45a (101725746): growth arrest and DNA damage inducible alpha [K04402]
- Tp53 (101701769): tumor protein p53 [K04451]
- Max (101699034): MYC associated factor X [K04453]
- Akt1 (101700695): AKT serine/threonine kinase 1 [K04456; EC 2.7.11.1]
- Akt3 (101701289): AKT serine/threonine kinase 3 [K04456; EC 2.7.11.1]
- Akt2 (101719164): AKT serine/threonine kinase 2 [K04456; EC 2.7.11.1]
- Chuk (101719306): conserved helix-loop-helix ubiquitous kinase [K04467; EC 2.7.11.10]
- Ccnd1 (101712621): cyclin D1 [K04503]
- Bcl2l1 (101713410): BCL2 like 1 [K04570]
- 101720105: bcl-2-like protein 1 [K04570]
- Cdkn2b (101701062): cyclin-dependent kinase inhibitor 2B [K04685]
- Xiap (101715865): X-linked inhibitor of apoptosis [K04725; EC 2.3.2.27]
- Nfkbia (101709256): NFKB inhibitor alpha [K04734]
- Rela (101716738): RELA proto-oncogene, NF-kB subunit [K04735]
- Lamc1 (101720256): laminin, gamma 1 [K05635]
- Lamb1 (101700233): laminin, beta 1 [K05636]
- Lama1 (101717328): laminin, alpha 1/2 [K05637]
- Lama2 (101725515): laminin, alpha 1/2 [K05637]
- Fn1 (101718570): fibronectin 1 [K05717]
- Itgb1 (101711253): integrin subunit beta 1 [K05719]
- Ptk2 (101711587): protein tyrosine kinase 2 [K05725; EC 2.7.10.2]
- Col4a3 (101709004): collagen type IV alpha 3 chain [K06237]
- Col4a5 (101709338): collagen type IV alpha 5 chain [K06237]
- Col4a4 (101709839): collagen type IV alpha 4 chain [K06237]
- Col4a6 (101710396): collagen type IV alpha 6 chain [K06237]
- Col4a1 (101718501): collagen type IV alpha 1 chain [K06237]
- Col4a2 (101721657): collagen type IV alpha 2 chain [K06237]
- Lama5 (101708732): laminin, alpha 3/5 [K06240]
- Lama3 (101709176): laminin, alpha 3/5 [K06240]
- Lama4 (101716530): laminin, alpha 4 [K06241]
- Lamb2 (101706277): laminin, beta 2 [K06243]
- Lamb3 (101713053): laminin, beta 3 [K06244]
- Lamb4 (101699161): laminin, beta 4 [K06245]
- Lamc2 (101719910): laminin, gamma 2 [K06246]
- Lamc3 (101697108): laminin, gamma 3 [K06247]
- Itga2b (101714332): integrin subunit alpha 2b [K06476]
- Itga2 (101702532): integrin subunit alpha 2 [K06481]
- Itga3 (101699399): integrin subunit alpha 3 [K06482]
- Itga6 (101705215): integrin subunit alpha 6 [K06485]
- Itgav (101717672): integrin subunit alpha V [K06487]
- Rb1 (101703701): RB transcriptional corepressor 1 [K06618]
- E2f3 (101698963): E2F transcription factor 3 [K06620]
- Cdkn1b (101698721): cyclin dependent kinase inhibitor 1B [K06624]
- Cdkn1a (101710552): cyclin dependent kinase inhibitor 1A [K06625]
- Ccne2 (101701725): cyclin E2 [K06626]
- Ccne1 (101711961): cyclin E1 [K06626]
- Ikbkb (101711077): inhibitor of nuclear factor kappa B kinase subunit beta [K07209; EC 2.7.11.10]
- Ikbkg (101712077): inhibitor of nuclear factor kappa B kinase subunit gamma [K07210]
- Rxra (101723948): retinoid X receptor alpha [K08524]
- Rxrb (101723696): retinoid X receptor beta [K08525]
- Rxrg (101716819): retinoid X receptor gamma [K08526]
- Rarb (101724485): retinoic acid receptor beta [K08528]
- 101697060: cytochrome c [K08738]
- 101698192: cytochrome c [K08738]
- 101700356: cytochrome c [K08738]
- 101704529: cytochrome c [K08738]
- 101704956: cytochrome c [K08738]
- 101706454: cytochrome c [K08738]
- 101711005: cytochrome c [K08738]
- 101713105: cytochrome c [K08738]
- Cycs (101718508): cytochrome c [K08738]
- 101721536: cytochrome c [K08738]
- 101723798: cytochrome c [K08738]
- 101724567: cytochrome c [K08738]
- E2f2 (101711793): E2F transcription factor 2 [K09389]
- Traf4 (101716536): TNF receptor associated factor 4 [K09848]
- Traf5 (101704164): TNF receptor associated factor 5 [K09849]
- Ddb2 (101715591): damage specific DNA binding protein 2 [K10140]
- Zbtb17 (101710815): zinc finger and BTB domain containing 17 [K10500]
- Ptgs2 (101704771): prostaglandin-endoperoxide synthase 2 [K11987; EC 1.14.99.1]
- Nos2 (101699617): nitric oxide synthase 2 [K13241; EC 1.14.13.39]
- Bak1 (101707336): BCL2 antagonist/killer 1 [K14021]
- Birc2 (101718804): baculoviral IAP repeat containing 2 [K16060]
- Birc3 (101719143): baculoviral IAP repeat containing 3 [K16060]
- Birc7 (101709798): baculoviral IAP repeat containing 7 [K16061]
- E2f1 (101717980): E2F transcription factor 1 [K17454]
